(1,4)-β-D-xylan degradation

Organism: Humulus lupulus
Source: HopCyc enzyme list, placed on PMN pathways by enzyme name (computationally predicted pathway/genome database)

Steps:
1. a (1→4)-β-D-xylan + n H2O => n (1->4)-β-D-xylan oligosaccharide (EC 3.2.1.8; 3.2.1.8-RXN)
   enzyme: endo-1,4-beta-xylanase, encoded by 002895F.G10, 011171F.G1, 002440F.G9, 003930F.G8, 000096F.G44, 003991F.G6, 002440F.G25, 007851F.G1, 001455F.G20, 007838F.G3, 009519F.G3, 000027F.G70
2. a (1->4)-β-D-xylan oligosaccharide + n H2O => n β-D-xylopyranose (EC 3.2.1.37; 3.2.1.37-RXN)
   no enzyme is linked to this step in the database

Genes (12): 002895F.G10, 011171F.G1, 002440F.G9, 003930F.G8, 000096F.G44, 003991F.G6, 002440F.G25, 007851F.G1, 001455F.G20, 007838F.G3, 009519F.G3, 000027F.G70

Identifier: PWY-6717
Pathway class: Glycan Degradation; Xylan Degradation
Evidence in the reference record: computational

Summary (from the reference record of this pathway):
Xylan is found in the cell walls of plants and some green and red algae, and is the major constituent of hemicellulose. By far the more common type of xylan is a (1→4)-β-D-xylan, a linear polymer of β-D-xylopyranose residues linked by (1→4) glycosidic bonds. This polysaccharide backbone is often decorated by additional sugars, forming complex polymers such as arabinoxylan and glucuronoxylan. Arabinoxylans have been identified in wheat, rye, barley, oat, rice, sorghum, as well as in some other plants: pangola grass, bamboo shoots and rye grass. Glucuronoxylans and glucuronoarabinoxylans are located mainly in the secondary wall and function as an adhesive by forming covalent and non-covalent bonds with lignin, cellulose and other polymers essential to the integrity of the cell wall. Angiosperm (hardwood) glucuronoxylans also have a high rate of substitution (70–80%) by acetyl groups, at position 2 and/or 3 of the β-D-xylopyranosyl The degradation of cell wall is immensely important in industrial production as a supplement in animal feed, food and beverages, textiles, bleaching and production of biofuels. The main enzymes involved in xylan degradation are the xylanases. These enzymes are produced mainly by microorganisms that break down plant cell walls, but are also present in marine algae, protozoans, crustaceans, insects, snails and seeds of land plants [PMID 9118232]. The principle source of xylanases for the industry are filamentous fungi, since they secrete these enzymes into the medium and their xylanase levels are very high [PMID 15944805]. In recent years there has been a focus on xylanases from extremophiles that can withstand high temperatures and extreme pH found during industrial processes [PMID 21120468]. Due to the complex structure of xylan polymers, degradation requires a number of different types of enzymes working in tandem. These include endoxylanases (EC 3.2.1.8, endo-1,4-β-xylanase; EC 3.2.1.136, glucuronoarabinoxylan endo-1,4-β-xylanase), β-xylosidases (EC 3.2.1.156, oligosaccharide reducing-end xylanase; EC 3.2.1.37, xylan 1,4-β-xylosidase), ferulate esterases (EC 3.1.1.73), acetylxylan esterases (EC 3.1.1.72), α-glucuronidases (EC 3.2.1.139), arabinases (EC 3.2.1.99 and arabinofuranosidases (EC 3.2.1.55).
